Pathway: Oxidative phosphorylation - Aquirufa antheringensis
KEGG pathway aanh00190
Organism: Aquirufa antheringensis (Prokaryotes > Bacteria > Bacteroidota > Aquirufa)
Genes are placed on KEGG's reference pathway by orthology. The organism may not use every step.
Class: Metabolism > Energy metabolism

Reactions:
* Succinate + Quinone => Fumarate + Hydroquinone. Quinone + Succinate <=> Hydroquinone + Fumarate (R02164, EC 1.3.5.1). Catalysed by succinate dehydrogenase flavoprotein subunit: G9X63_03550; succinate dehydrogenase iron-sulfur subunit: G9X63_03545; succinate dehydrogenase cytochrome b subunit: G9X63_03555.
* Ubiquinone + NADH + H+ => Ubiquinol + NAD+. Ubiquinone + NADH + H+ + 4 H+ <=> Ubiquinol + NAD+ + 4 H+ (R11945, EC 7.1.1.2). Catalysed by NADH-quinone oxidoreductase subunit A: G9X63_02510, G9X63_03975; NADH-quinone oxidoreductase subunit B: G9X63_01720, G9X63_02515; NADH-quinone oxidoreductase subunit C: G9X63_01725, G9X63_02520; NADH-quinone oxidoreductase subunit D: G9X63_02525, G9X63_06700; NADH-quinone oxidoreductase subunit E: G9X63_02530; NADH-quinone oxidoreductase subunit F: nuoF (G9X63_02535); NADH-quinone oxidoreductase subunit G: G9X63_02540; NADH-quinone oxidoreductase subunit H: nuoH (G9X63_02545), G9X63_08875; NADH-quinone oxidoreductase subunit I: G9X63_02550; NADH-quinone oxidoreductase subunit J: G9X63_02555; NADH-quinone oxidoreductase subunit K: nuoK (G9X63_01970), nuoK (G9X63_06550); NADH-quinone oxidoreductase subunit L: nuoL (G9X63_06545); NADH-quinone oxidoreductase subunit M: G9X63_06540, G9X63_07050.

Other genes on the map:
* cyoE (G9X63_01130): protoheme IX farnesyltransferase [K02257; EC 2.5.1.141]
* G9X63_01115: cytochrome C oxidase subunit IV family protein [K02277; EC 7.1.1.9]
* G9X63_01120: cytochrome oxidase subunit III [K02276; EC 7.1.1.9]
* G9X63_01125: cytochrome oxidase subunit III [K02276; EC 7.1.1.9]
* G9X63_01140: cytochrome c oxidase subunit I [K02274; EC 7.1.1.9]
* G9X63_01145: cytochrome c oxidase subunit II [K02275; EC 7.1.1.9]
* ccoN (G9X63_09710): cytochrome-c oxidase, cbb3-type subunit I [K15862; EC 7.1.1.9]
* G9X63_09700: c-type cytochrome [K00406]
* G9X63_02475: c-type cytochrome [K08738]
* G9X63_08570: F0F1 ATP synthase subunit alpha [K02111; EC 7.1.2.2, 7.2.2.1]
* atpD (G9X63_06630): F0F1 ATP synthase subunit beta [K02112; EC 7.1.2.2, 7.2.2.1]
* atpG (G9X63_08565): ATP synthase F1 subunit gamma [K02115]
* G9X63_06635: hypothetical protein [K02114]
* atpB (G9X63_02055): F0F1 ATP synthase subunit A [K02108]
* atpF (G9X63_02045): F0F1 ATP synthase subunit B [K02109]
* atpE (G9X63_02050): ATP synthase F0 subunit C [K02110]
* G9X63_01890: inorganic pyrophosphatase [K01507; EC 3.6.1.1]
* ppk1 (G9X63_08190): polyphosphate kinase 1 [K00937; EC 2.7.4.1]

Modules complete in this genome:
* Cytochrome c oxidase, prokaryotes (M00155)
